Organism: Stenotrophomonas terrae. Proteins placed by automatic annotation (unreviewed entries).

Member: UDP-glucose 4-epimerase (EC 5.1.3.2). Genes: ABB27_18380 (A0A0R0C719)
  UDP-alpha-D-glucose = UDP-alpha-D-galactose [RHEA:22168]

Pathway: galactose metabolism (carbohydrate metabolism) in Stenotrophomonas terrae.
